Organism: Rhizobacter koreensis. Proteins placed by automatic annotation (unreviewed entries).

Sub-pathway: FAD from FMN
Step 1 of 1: FAD synthase (EC 2.7.7.2); riboflavin kinase (EC 2.7.1.26). Genes: HQN59_15615 (A0A7Y6TXL8)
  FMN + ATP + H(+) = FAD + diphosphate [RHEA:17237]
  riboflavin + ATP = FMN + ADP + H(+) [RHEA:14357]

Pathway: FAD biosynthesis (cofactor biosynthesis) in Rhizobacter koreensis.
